A KEGG organism pathway
Organism: Campylobacter novaezeelandiae (Prokaryotes > Bacteria > Campylobacterota > Campylobacter)
Projected from a reference pathway through KEGG orthologs, so not all of it need apply to this organism.
Only part of this genome's gene assignments is listed here.

[Reaction sequence 1 (genes listed for only part of it)]
(1) Formaldehyde => Glycerone. Reaction R01440.
(2) Glycerone => Glycerone phosphate. Reaction R01011.
(3) Glycerone phosphate <=> D-Fructose 1,6-bisphosphate. D-Fructose 1,6-bisphosphate <=> Glycerone phosphate + D-Glyceraldehyde 3-phosphate (R01068, EC 4.1.2.13). Catalysed by fructose-bisphosphate aldolase, class II: fbaA (CNZW441b_0593).
(4) D-Fructose 1,6-bisphosphate => D-Fructose 6-phosphate. D-Fructose 1,6-bisphosphate + H2O <=> D-Fructose 6-phosphate + Orthophosphate (R00762, EC 3.1.3.11). Catalysed by fructose-1,6-bisphosphatase I: fbp (CNZW441b_0582).

[Further reactions]
* Glycine => L-Serine. 5,10-Methylenetetrahydrofolate + Glycine + H2O <=> Tetrahydrofolate + L-Serine (R00945, EC 2.1.2.1). Catalysed by glycine hydroxymethyltransferase: glyA (CNZW441b_0430).
* 2-Phospho-D-glycerate <=> Phosphoenolpyruvate. 2-Phospho-D-glycerate <=> Phosphoenolpyruvate + H2O (R00658, EC 4.2.1.11). Catalysed by enolase 1/2/3: eno (CNZW441b_0089).
* Acetate <=> Acetyl phosphate. ATP + Acetate <=> ADP + Acetyl phosphate (R00315, EC 2.7.2.1). Catalysed by acetate kinase: ackA (CNZW441b_0693).
* Acetyl phosphate <=> Acetyl-CoA. Acetyl-CoA + Orthophosphate <=> CoA + Acetyl phosphate (R00230, EC 2.3.1.8). Catalysed by phosphate acetyltransferase: pta (CNZW441b_0694).
* 3-Phosphonooxypyruvate => O-Phospho-L-serine. O-Phospho-L-serine + 2-Oxoglutarate <=> 3-Phosphonooxypyruvate + L-Glutamate (R04173, EC 2.6.1.52). Catalysed by phosphoserine aminotransferase: serC (CNZW441b_1351).
* L-Serine => 5,10-Methylenetetrahydromethanopterin. L-Serine + 5,6,7,8-Tetrahydromethanopterin <=> 5,10-Methylenetetrahydromethanopterin + Glycine + H2O (R09099, EC 2.1.2.1). Catalysed by glycine hydroxymethyltransferase: glyA.
* 2-Phospho-D-glycerate <=> 3-Phospho-D-glycerate (R01518, EC 5.4.2.12). Catalysed by 2,3-bisphosphoglycerate-independent phosphoglycerate mutase: pgm (CNZW441b_0476).
* Formate => CO2. Formate + NAD+ <=> H+ + CO2 + NADH (R00519, EC 1.17.1.9). Catalysed by formate dehydrogenase major subunit: fdhA (CNZW441b_1441); formate dehydrogenase iron-sulfur subunit: fdhB (CNZW441b_1440); formate dehydrogenase subunit gamma: fdhC (CNZW441b_1439).

This pathway is Methane metabolism - Campylobacter novaezeelandiae.
KEGG pathway cnv00680
Class: Metabolism > Energy metabolism
